A KEGG organism pathway
Organism: Devosia salina (Prokaryotes > Bacteria > Alphaproteobacteria > Devosia)
The steps and any description are KEGG's general ones. This genome's genes are matched to them by orthology.

Interactions and regulation (reference wiring, genes placed by orthology)
- Key: -> activation, -| inhibition, => induced expression, =| repressed expression, --- binding, -+- dissociation, ..> indirect effect, -/- lost interaction, ... state change.
- Sulfate/Thiosulfate is linked to the complex of K1X15_01375 [cysA] + cysW + cysT + K1X15_09370 [cysP] (relation type not given)
- Orthophosphate is linked to the complex of pstB + pstA + pstC + K1X15_13685 [pstS] (relation type not given)
- Nitrate/Nitrite/Cyanate is linked to the complex of K1X15_04790 [nrtC] + K1X15_04795 [nrtB] + K1X15_04800 [nrtA] (relation type not given)
- Orthophosphoric monoester is linked to the complex of phnC + phnE + phnD (relation type not given)
- Lipopolysaccharide is linked to the complex of K1X15_04205 [wzt] + K1X15_04210 [wzm] (relation type not given)
- Thiamine is linked to the complex of K1X15_16595 [thiQ] + K1X15_16600 [thiP] + thiB (relation type not given)
- Fe3+ is linked to the complex of K1X15_07870 [afuC]/K1X15_11000 [afuC]/K1X15_19000 [afuC] + K1X15_07875 [afuB]/K1X15_11010 [afuB]/K1X15_19015 [afuB] + K1X15_07880 [afuA]/K1X15_11005 [afuA]/K1X15_19010 [afuA] (relation type not given)
- Molybdate is linked to the complex of modB + modA (relation type not given)
- L-Cystine is linked to the complex of K1X15_14180 [tcyC] + K1X15_14185 [tcyB] + K1X15_14190 [tcyA] (relation type not given)
- L-Amino acid is linked to the complex of K1X15_06790 [aapP] + K1X15_06785 [aapM] + K1X15_06780 [aapQ] + K1X15_06775 [aapJ]/K1X15_06795 [aapJ] (relation type not given)
- Lipoprotein is linked to the complex of K1X15_08030 [lolD]/K1X15_16890 [lolD] + K1X15_08025 [lolC_E_F]/K1X15_16885 [lolC_E_F] (relation type not given)
- Putrescine is linked to the complex of K1X15_18355 [potI] + potA + K1X15_18340 [potF] + K1X15_18350 [potH] (relation type not given)
- Lipopolysaccharide is linked to the complex of lptB + K1X15_05910 [lptG] + K1X15_05915 [lptF] (relation type not given)
- Ciprofloxacin/Norfloxacin/Moxifloxacin is linked to the complex of K1X15_04980 [fluoroquinolone transport system ATP-binding protein] + K1X15_04975 [fluoroquinolone transport system permease protein] + K1X15_04970 [fluoroquinolone transport system permease protein] (relation type not given)
- Heme is linked to the complex of ccmA + ccmB + K1X15_19895 [ccmC] (relation type not given)
- Maltose/Maltodextrin is linked to ugpC group (ugpC, K1X15_14780 [malK], K1X15_14905 [malK], K1X15_03885 [msmX], K1X15_06725 [msmX], K1X15_09695 [msmX], K1X15_12865 [msmX]) (relation type not given)
- Betaine/Choline/L-Proline is linked to the complex of K1X15_18150 [proV] + K1X15_18155 [proW] + K1X15_18160 [proX]/K1X15_18165 [proX] (relation type not given)
- Galactose oligosaccharide/Cyclomaltodextrin/Maltodextrin is linked to ugpC group (relation type not given)
- L-Valine/L-Leucine/L-Isoleucine is linked to the complex of K1X15_03675 [livF] group (K1X15_03675 [livF], K1X15_03710 [livF], K1X15_09035 [livF], K1X15_10945 [livF], K1X15_12655 [livF], K1X15_18200 [livF]) + K1X15_03680 [livG] group (K1X15_03680 [livG], K1X15_03705 [livG], K1X15_09030 [livG], K1X15_10950 [livG], K1X15_12660 [livG], K1X15_18205 [livG]) + K1X15_03660 [livM] group (K1X15_03660 [livM], K1X15_03720 [livM], K1X15_12665 [livM], K1X15_18190 [livM]) + K1X15_03665 [livH] group (K1X15_03665 [livH], K1X15_03715 [livH], K1X15_09020 [livH], K1X15_10940 [livH], K1X15_12670 [livH], K1X15_18195 [livH]) + K1X15_03670 [livK] group (K1X15_03670 [livK], K1X15_03700 [livK], K1X15_09015 [livK], K1X15_10955 [livK], K1X15_12675 [livK], K1X15_18170 [livK]) (relation type not given)
- Melibiose/Raffinose/Isomaltotriose is linked to the complex of K1X15_03885 [msmX] group (ugpC, K1X15_03885 [msmX], K1X15_06725 [msmX], K1X15_09695 [msmX], K1X15_12865 [msmX]) + K1X15_03385 [msmG] group (K1X15_03385 [msmG], K1X15_09930 [msmG], K1X15_09940 [msmG], K1X15_06435 [msmG]) + K1X15_03390 [msmF] group (K1X15_03390 [msmF], K1X15_06430 [msmF], K1X15_09925 [msmF], K1X15_09945 [msmF]) + K1X15_03395 [msmE] group (K1X15_03395 [msmE], K1X15_06425 [msmE], K1X15_09920 [msmE], K1X15_09950 [msmE]) (relation type not given)
- Lactose/L-Arabinose is linked to the complex of ugpC + K1X15_01760 [lacG] + K1X15_01755 [lacF] + K1X15_01750 [lacE] (relation type not given)
- Mannitol/D-Sorbitol is linked to the complex of ugpC group + K1X15_14900 [smoG] + K1X15_14895 [smoF] + K1X15_14890 [smoE] (relation type not given)
- Urea is linked to the complex of urtE + urtD + urtC + urtB + urtA (relation type not given)
- Sucrose/Maltose/alpha,alpha-Trehalose is linked to K1X15_03885 [msmX] group (relation type not given)
- Aldotetraouronic acid is linked to the complex of K1X15_10000 [lplC] + K1X15_10005 [lplB] + K1X15_09995 [lplA] (relation type not given)
- Oligopeptide is linked to the complex of K1X15_17060 [oppF]/K1X15_04495 [oppF] + K1X15_04500 [oppD]/K1X15_09735 [oppD]/K1X15_17065 [oppD] + K1X15_04505 [oppC]/K1X15_17070 [oppC] + K1X15_04350 [oppB]/K1X15_04510 [oppB]/K1X15_17075 [oppB] + K1X15_04360 [oppA]/K1X15_04490 [oppA]/K1X15_17080 [oppA] (relation type not given)
- Dipeptide/Heme/5-Aminolevulinate is linked to the complex of K1X15_00735 [dppF] + K1X15_00730 [dppD] + K1X15_00725 [dppC] + K1X15_00720 [dppB] + K1X15_00715 [dppA] (relation type not given)
- alpha,alpha-Trehalose/Maltose is linked to the complex of ugpC/K1X15_14780 [malK]/K1X15_14905 [malK] + K1X15_14785 [thuG] + K1X15_14790 [thuF] + K1X15_14795 [thuE] (relation type not given)
- Glutathione is linked to K1X15_04355 [gsiA] (relation type not given)
- Cellobiose is linked to K1X15_03885 [msmX] group (relation type not given)
- alpha-1,5-L-Arabinobiose/alpha-1,5-L-Arabinotriose/alpha-1,5-L-Arabinotetraose is linked to K1X15_03885 [msmX] group (relation type not given)
- Chitobiose is linked to K1X15_03885 [msmX] group (relation type not given)
- Coelichelin/Fe-enterobactin is linked to the complex of K1X15_06635 [desE]/K1X15_06605 [fagD]/K1X15_06610 [fagD] + K1X15_06640 [fepD] + K1X15_06650 [fepC] + K1X15_06645 [fepG] (relation type not given)
- D-Glucose/D-Mannose is linked to the complex of K1X15_03885 [msmX] group + K1X15_06720 [gtsC]/K1X15_12860 [gtsC] + K1X15_06715 [gtsB]/K1X15_12855 [gtsB] + K1X15_06710 [gtsA]/K1X15_12870 [gtsA] (relation type not given)
- Adenosine/Inosine/Uridine is linked to the complex of K1X15_14585 [bmpA]/K1X15_01925 [bmpA] + K1X15_14590 [nupC]/K1X15_01940 [nupC] + K1X15_14600 [nupA]/K1X15_01930 [nupA] + K1X15_14595 [nupB]/K1X15_01935 [nupB] (relation type not given)
- Zinc cation is linked to the complex of K1X15_02720 [znuC] + K1X15_02715 [znuB] + K1X15_02725 [znuA] (relation type not given)
- Fe2+/Manganese is linked to the complex of K1X15_00110 [sitB] + K1X15_00100 [sitD] + K1X15_00105 [sitC] + K1X15_00115 [sitA] (relation type not given)
- D-Xylose is linked to the complex of K1X15_10070 [xylG] + K1X15_10075 [xylH] + xylF (relation type not given)
- AI-2/D-Ribose/D-Xylose is linked to the complex of K1X15_03540 [rbsA] group (K1X15_03540 [rbsA], K1X15_04620 [rbsA], K1X15_12765 [rbsA], K1X15_18815 [rbsA], K1X15_01125 [rbsA]) + rbsC group (rbsC, K1X15_03545 [rbsC], K1X15_03550 [rbsC], K1X15_04625 [rbsC], K1X15_12770 [rbsC], K1X15_16915 [rbsC], K1X15_00915 [rbsC], K1X15_01130 [rbsC]) + K1X15_03535 [rbsB] group (K1X15_03535 [rbsB], K1X15_04630 [rbsB], K1X15_12740 [rbsB], K1X15_12755 [rbsB], K1X15_16920 [rbsB], K1X15_18810 [rbsB], K1X15_00910 [rbsB], K1X15_01135 [rbsB]) (relation type not given)
- D-Galactofuranose is linked to the complex of K1X15_09650 [ytfQ]/K1X15_10810 [ytfQ] + K1X15_09655 [ytfR]/K1X15_10805 [ytfR] + yjfF group (yjfF, K1X15_09660 [ytfT], K1X15_10795 [ytfT], K1X15_10800 [ytfT]) (relation type not given)
- Biotin is linked to K1X15_03360 [bioY] (relation type not given)
- D-Fructose is linked to the complex of K1X15_01790 [frcA] + K1X15_01785 [frcC] + K1X15_01780 [frcB] (relation type not given)
- D-Rhamnose is linked to the complex of K1X15_04730 [rhaT] + K1X15_04740 [rhaQ] + K1X15_04735 [rhaP] + rhaS (relation type not given)
- Biotin is linked to K1X15_03360 [bioY] (relation type not given)
- sn-Glycerol 3-phosphate is linked to the complex of ugpC/K1X15_03970 [ugpC]/K1X15_18975 [ugpC] + ugpE/K1X15_18985 [ugpE]/K1X15_19220 [ugpE] + ugpA/K1X15_18990 [ugpA]/K1X15_19215 [ugpA] + ugpB group (ugpB, K1X15_18995 [ugpB], K1X15_19200 [ugpB], K1X15_19205 [ugpB]) (relation type not given)
- Glycerol is linked to the complex of K1X15_18725 [glpS] + K1X15_18720 [glpT] (relation type not given)

Genes
- K1X15_09370: sulfate ABC transporter substrate-binding protein [K02048]
- K1X15_05495: sulfate ABC transporter substrate-binding protein [K23163]
- cysT (K1X15_09375): sulfate ABC transporter permease subunit CysT [K02046]
- cysW (K1X15_09380): sulfate ABC transporter permease subunit CysW [K02047]
- K1X15_01375: sulfate/molybdate ABC transporter ATP-binding protein [K02045; EC 7.3.2.3]
- K1X15_04800: ABC transporter substrate-binding protein [K15576]
- K1X15_04795: ABC transporter permease [K15577]
- K1X15_04790: ABC transporter ATP-binding protein [K15578; EC 7.3.2.4]
- modA (K1X15_17425): molybdate ABC transporter substrate-binding protein [K02020]
- modB (K1X15_17420): molybdate ABC transporter permease subunit [K02018]
- K1X15_07880: iron ABC transporter substrate-binding protein [K02012]
- K1X15_11005: extracellular solute-binding protein [K02012]
- K1X15_19010: ABC transporter substrate-binding protein [K02012]
- K1X15_07875: iron ABC transporter permease [K02011]
- K1X15_11010: iron ABC transporter permease [K02011]
- K1X15_19015: iron ABC transporter permease [K02011]
- K1X15_07870: ABC transporter ATP-binding protein [K02010; EC 7.2.2.7]
- K1X15_11000: ABC transporter ATP-binding protein [K02010; EC 7.2.2.7]
- K1X15_19000: ABC transporter ATP-binding protein [K02010; EC 7.2.2.7]
- thiB (K1X15_16605): thiamine ABC transporter substrate binding subunit [K02064]
- K1X15_16600: thiamine/thiamine pyrophosphate ABC transporter permease ThiP [K02063]
- K1X15_16595: ATP-binding cassette domain-containing protein [K02062; EC 7.6.2.15]
- K1X15_18340: polyamine ABC transporter substrate-binding protein [K11073]
- K1X15_18355: ABC transporter permease subunit [K11074]
- K1X15_18350: ABC transporter permease subunit [K11075]
- potA (K1X15_18345): polyamine ABC transporter ATP-binding protein [K11076; EC 7.6.2.16]
- K1X15_18160: ABC transporter substrate-binding protein [K02002]
- K1X15_18165: hypothetical protein [K02002]
- K1X15_18155: proline/glycine betaine ABC transporter permease [K02001]
- K1X15_18150: glycine betaine/L-proline ABC transporter ATP-binding protein [K02000; EC 7.6.2.9]
- ugpC (K1X15_03380): sn-glycerol-3-phosphate ABC transporter ATP-binding protein UgpC [K10111; EC 7.5.2.-]
- ugpC (K1X15_06420): sn-glycerol-3-phosphate ABC transporter ATP-binding protein UgpC [K10111; EC 7.5.2.-]
- ugpC (K1X15_09935): sn-glycerol-3-phosphate ABC transporter ATP-binding protein UgpC [K10111; EC 7.5.2.-]
- K1X15_14780: ABC transporter ATP-binding protein [K10111; EC 7.5.2.-]
- K1X15_14905: ABC transporter ATP-binding protein [K10111; EC 7.5.2.-]
- ugpC (K1X15_20950): sn-glycerol-3-phosphate ABC transporter ATP-binding protein UgpC [K10111; EC 7.5.2.-]
- ugpC (K1X15_01200): sn-glycerol-3-phosphate ABC transporter ATP-binding protein UgpC [K10111; EC 7.5.2.-]
- ugpC (K1X15_03515): sn-glycerol-3-phosphate ABC transporter ATP-binding protein UgpC [K10112; EC 7.5.2.-]
- ugpC (K1X15_03605): sn-glycerol-3-phosphate ABC transporter ATP-binding protein UgpC [K10112; EC 7.5.2.-]
- K1X15_03885: ABC transporter ATP-binding protein [K10112; EC 7.5.2.-]
- ugpC (K1X15_05610): sn-glycerol-3-phosphate ABC transporter ATP-binding protein UgpC [K10112; EC 7.5.2.-]
- K1X15_06725: ABC transporter ATP-binding protein [K10112; EC 7.5.2.-]
- K1X15_09695: ABC transporter ATP-binding protein [K10112; EC 7.5.2.-]
- ugpC (K1X15_09980): sn-glycerol-3-phosphate ABC transporter ATP-binding protein UgpC [K10112; EC 7.5.2.-]
- K1X15_12865: ABC transporter ATP-binding protein [K10112; EC 7.5.2.-]
- ugpC (K1X15_00195): sn-glycerol-3-phosphate ABC transporter ATP-binding protein UgpC [K10112; EC 7.5.2.-]
- ugpC (K1X15_00950): sn-glycerol-3-phosphate ABC transporter ATP-binding protein UgpC [K10112; EC 7.5.2.-]
- K1X15_03395: ABC transporter substrate-binding protein [K10117]
- K1X15_06425: extracellular solute-binding protein [K10117]
- K1X15_09920: extracellular solute-binding protein [K10117]
- K1X15_09950: extracellular solute-binding protein [K10117]
- K1X15_03390: sugar ABC transporter permease [K10118]
- K1X15_06430: sugar ABC transporter permease [K10118]
- K1X15_09925: sugar ABC transporter permease [K10118]
- K1X15_09945: sugar ABC transporter permease [K10118]
- K1X15_03385: carbohydrate ABC transporter permease [K10119]
- K1X15_09930: carbohydrate ABC transporter permease [K10119]
- K1X15_09940: carbohydrate ABC transporter permease [K10119]
- K1X15_06435: carbohydrate ABC transporter permease [K10119]
- K1X15_01750: extracellular solute-binding protein [K10188]
- K1X15_01755: sugar ABC transporter permease [K10189]
- K1X15_01760: carbohydrate ABC transporter permease [K10190]
- ugpC (K1X15_04000): sn-glycerol-3-phosphate ABC transporter ATP-binding protein UgpC [K10191]
- ugpC (K1X15_09905): sn-glycerol-3-phosphate ABC transporter ATP-binding protein UgpC [K10191]
- ugpC (K1X15_01770): sn-glycerol-3-phosphate ABC transporter ATP-binding protein UgpC [K10191]
- K1X15_14890: sugar ABC transporter substrate-binding protein [K10227]
- K1X15_14895: sugar ABC transporter permease [K10228]
- K1X15_14900: carbohydrate ABC transporter permease [K10229]
- K1X15_09995: extracellular solute-binding protein [K17318]
- K1X15_10005: ABC transporter permease subunit [K17319]
- K1X15_10000: carbohydrate ABC transporter permease [K17320]
- K1X15_14795: ABC transporter substrate-binding protein [K10236]
- K1X15_14790: sugar ABC transporter permease [K10237]
- K1X15_14785: carbohydrate ABC transporter permease [K10238]
- K1X15_14850: sugar-binding protein [K10546]
- K1X15_14840: sugar ABC transporter permease [K10547]
- K1X15_14845: ATP-binding cassette domain-containing protein [K10548; EC 7.5.2.-]
- K1X15_14585: BMP family ABC transporter substrate-binding protein [K07335]
- K1X15_01925: BMP family ABC transporter substrate-binding protein [K07335]
- K1X15_14595: ABC transporter permease [K23535]
- K1X15_01935: ABC transporter permease [K23535]
- K1X15_14590: ABC transporter permease [K23536]
- K1X15_01940: ABC transporter permease [K23536]
- K1X15_14600: ABC transporter ATP-binding protein [K23537]
- K1X15_01930: ABC transporter ATP-binding protein [K23537]
- K1X15_06710: ABC transporter substrate-binding protein [K17315]
- K1X15_12870: ABC transporter substrate-binding protein [K17315]
- K1X15_06715: sugar ABC transporter permease [K17316]
- K1X15_12855: sugar ABC transporter permease [K17316]
- K1X15_06720: carbohydrate ABC transporter permease [K17317]
- K1X15_12860: carbohydrate ABC transporter permease [K17317]
- K1X15_03535: ABC transporter substrate-binding protein [K10439]
- K1X15_04630: substrate-binding domain-containing protein [K10439]
- K1X15_12740: substrate-binding domain-containing protein [K10439]
- K1X15_12755: substrate-binding domain-containing protein [K10439]
- K1X15_16920: substrate-binding domain-containing protein [K10439]
- K1X15_18810: ABC transporter substrate-binding protein [K10439]
- K1X15_00910: sugar-binding protein [K10439]
- K1X15_01135: ABC transporter substrate-binding protein [K10439]
- K1X15_03545: ABC transporter permease [K10440]
- K1X15_03550: ABC transporter permease [K10440]
- K1X15_04625: ABC transporter permease [K10440]
- K1X15_12770: ABC transporter permease [K10440]
- K1X15_16915: ABC transporter permease [K10440]
- rbsC (K1X15_18820): ribose ABC transporter permease [K10440]
- K1X15_00915: ABC transporter permease [K10440]
- K1X15_01130: ABC transporter permease [K10440]
- K1X15_03540: sugar ABC transporter ATP-binding protein [K10441; EC 7.5.2.7]
- K1X15_04620: sugar ABC transporter ATP-binding protein [K10441; EC 7.5.2.7]
- K1X15_12765: sugar ABC transporter ATP-binding protein [K10441; EC 7.5.2.7]
- K1X15_18815: sugar ABC transporter ATP-binding protein [K10441; EC 7.5.2.7]
- K1X15_01125: sugar ABC transporter ATP-binding protein [K10441; EC 7.5.2.7]
- K1X15_09650: ABC transporter substrate-binding protein [K23508]
- K1X15_10810: ABC transporter substrate-binding protein [K23508]
- K1X15_09660: ABC transporter permease [K23509]
- yjfF (K1X15_09665): sugar ABC transporter permease YjfF [K23509]
- K1X15_10795: ABC transporter permease [K23509]
- K1X15_10800: ABC transporter permease [K23509]
- K1X15_09655: sugar ABC transporter ATP-binding protein [K10820; EC 7.5.2.9]
- K1X15_10805: sugar ABC transporter ATP-binding protein [K10820; EC 7.5.2.9]
- xylF (K1X15_10080): D-xylose ABC transporter substrate-binding protein [K10543]
- K1X15_10075: sugar ABC transporter permease [K10544]
- K1X15_10070: ATP-binding cassette domain-containing protein [K10545; EC 7.5.2.10]
- K1X15_01780: sugar ABC transporter substrate-binding protein [K10552]
- K1X15_01785: ABC transporter permease [K10553]
- K1X15_01790: ATP-binding cassette domain-containing protein [K10554]
- rhaS (K1X15_04725): rhamnose ABC transporter substrate-binding protein [K10559]
- K1X15_04735: ABC transporter permease [K10560]
- K1X15_04740: ABC transporter permease [K10561]
- K1X15_04730: sugar ABC transporter ATP-binding protein [K10562; EC 7.5.2.-]
- K1X15_18725: ABC transporter ATP-binding protein [K17324]
- K1X15_18720: ABC transporter ATP-binding protein [K17325]
- ugpB (K1X15_03985): sn-glycerol-3-phosphate ABC transporter substrate-binding protein UgpB [K05813]
- ugpB (K1X15_09310): sn-glycerol-3-phosphate ABC transporter substrate-binding protein UgpB [K05813]
- K1X15_18995: ABC transporter substrate-binding protein [K05813]
- K1X15_19200: ABC transporter substrate-binding protein [K05813]
- K1X15_19205: ABC transporter substrate-binding protein [K05813]
- ugpA (K1X15_03980): sn-glycerol-3-phosphate ABC transporter permease UgpA [K05814]
- ugpA (K1X15_09305): sn-glycerol-3-phosphate ABC transporter permease UgpA [K05814]
- K1X15_18990: sugar ABC transporter permease [K05814]
- K1X15_19215: sugar ABC transporter permease [K05814]
- ugpE (K1X15_03975): sn-glycerol-3-phosphate ABC transporter permease UgpE [K05815]
- ugpE (K1X15_09300): sn-glycerol-3-phosphate ABC transporter permease UgpE [K05815]
- K1X15_18985: carbohydrate ABC transporter permease [K05815]
- K1X15_19220: carbohydrate ABC transporter permease [K05815]
- K1X15_03970: sn-glycerol-3-phosphate import ATP-binding protein UgpC [K05816; EC 7.6.2.10]
- ugpC (K1X15_09295): sn-glycerol-3-phosphate ABC transporter ATP-binding protein UgpC [K05816; EC 7.6.2.10]
- K1X15_18975: ABC transporter ATP-binding protein [K05816; EC 7.6.2.10]
- ugpC (K1X15_19230): sn-glycerol-3-phosphate ABC transporter ATP-binding protein UgpC [K05816; EC 7.6.2.10]
- K1X15_13685: substrate-binding domain-containing protein [K02040]
- pstC (K1X15_13690): phosphate ABC transporter permease subunit PstC [K02037]
- pstA (K1X15_13695): phosphate ABC transporter permease PstA [K02038]
- pstB (K1X15_13700): phosphate ABC transporter ATP-binding protein PstB [K02036; EC 7.3.2.1]
- phnD (K1X15_16795): phosphonate ABC transporter substrate-binding protein [K02044]
- phnD (K1X15_16865): phosphonate ABC transporter substrate-binding protein [K02044]
- phnE (K1X15_16785): phosphonate ABC transporter, permease protein PhnE [K02042]
- phnE (K1X15_16790): phosphonate ABC transporter, permease protein PhnE [K02042]
- phnE (K1X15_16870): phosphonate ABC transporter, permease protein PhnE [K02042]
- phnE (K1X15_16875): phosphonate ABC transporter, permease protein PhnE [K02042]
- phnC (K1X15_16800): phosphonate ABC transporter ATP-binding protein [K02041; EC 7.3.2.2]
- phnC (K1X15_16860): phosphonate ABC transporter ATP-binding protein [K02041; EC 7.3.2.2]
- K1X15_06775: amino acid ABC transporter substrate-binding protein [K09969]
- K1X15_06795: amino acid ABC transporter substrate-binding protein [K09969]
- K1X15_06780: amino acid ABC transporter permease [K09970]
- K1X15_06785: amino acid ABC transporter permease [K09971]
- K1X15_06790: amino acid ABC transporter ATP-binding protein [K09972; EC 7.4.2.1]
- K1X15_14190: amino acid ABC transporter substrate-binding protein [K02424]
- K1X15_14185: amino acid ABC transporter permease [K10009]
- K1X15_14180: amino acid ABC transporter ATP-binding protein [K10010; EC 7.4.2.1]
- K1X15_03670: ABC transporter substrate-binding protein [K01999]
- K1X15_03700: substrate-binding domain-containing protein [K01999]
- K1X15_09015: substrate-binding protein [K01999]
- K1X15_10955: ABC transporter substrate-binding protein [K01999]
- K1X15_12675: amino acid ABC transporter substrate-binding protein [K01999]
- K1X15_18170: ABC transporter substrate-binding protein [K01999]
- K1X15_03665: branched-chain amino acid ABC transporter permease [K01997]
- K1X15_03715: branched-chain amino acid ABC transporter permease [K01997]
- K1X15_09020: branched-chain amino acid ABC transporter permease [K01997]
- K1X15_10940: branched-chain amino acid ABC transporter permease [K01997]
- K1X15_12670: branched-chain amino acid ABC transporter permease [K01997]
- K1X15_18195: branched-chain amino acid ABC transporter permease [K01997]
- K1X15_03660: branched-chain amino acid ABC transporter permease [K01998]
- K1X15_03720: branched-chain amino acid ABC transporter permease [K01998]
- K1X15_12665: branched-chain amino acid ABC transporter permease [K01998]
- K1X15_18190: branched-chain amino acid ABC transporter permease [K01998]
- K1X15_03680: ABC transporter ATP-binding protein [K01995]
- K1X15_03705: ABC transporter ATP-binding protein [K01995]
- K1X15_09030: ABC transporter ATP-binding protein [K01995]
- K1X15_10950: ATP-binding cassette domain-containing protein [K01995]
- K1X15_12660: ABC transporter ATP-binding protein [K01995]
- K1X15_18205: ABC transporter ATP-binding protein [K01995]
- K1X15_03675: ABC transporter ATP-binding protein [K01996]
- K1X15_03710: ABC transporter ATP-binding protein [K01996]
- K1X15_09035: ABC transporter ATP-binding protein [K01996]
- K1X15_10945: ABC transporter ATP-binding protein [K01996]
- K1X15_12655: ABC transporter ATP-binding protein [K01996]
- K1X15_18200: ABC transporter ATP-binding protein [K01996]
- urtA (K1X15_12445): urea ABC transporter substrate-binding protein [K11959]
- urtB (K1X15_12450): urea ABC transporter permease subunit UrtB [K11960]
- urtC (K1X15_12455): urea ABC transporter permease subunit UrtC [K11961]
- urtD (K1X15_12460): urea ABC transporter ATP-binding protein UrtD [K11962]
- urtE (K1X15_12465): urea ABC transporter ATP-binding subunit UrtE [K11963]
- K1X15_04360: peptide ABC transporter substrate-binding protein [K15580]
- K1X15_04490: peptide ABC transporter substrate-binding protein [K15580]
- K1X15_17080: peptide ABC transporter substrate-binding protein [K15580]
- K1X15_04350: ABC transporter permease [K15581]
- K1X15_04510: ABC transporter permease [K15581]
- K1X15_17075: ABC transporter permease subunit [K15581]
- K1X15_04505: ABC transporter permease [K15582]
- K1X15_17070: ABC transporter permease subunit [K15582]
- K1X15_04500: ABC transporter ATP-binding protein [K15583]
- K1X15_09735: ABC transporter ATP-binding protein [K15583]
- K1X15_17065: ABC transporter ATP-binding protein [K15583]
- K1X15_17060: dipeptide ABC transporter ATP-binding protein [K10823]
- K1X15_04495: ATP-binding cassette domain-containing protein [K10823]
- K1X15_00715: ABC transporter substrate-binding protein [K12368]
- K1X15_00720: ABC transporter permease subunit [K12369]
- K1X15_00725: ABC transporter permease subunit [K12370]
- K1X15_00730: ABC transporter ATP-binding protein [K12371]
- K1X15_00735: dipeptide ABC transporter ATP-binding protein [K12372]
- K1X15_04355: ABC transporter ATP-binding protein [K13892]
- K1X15_15180: extracellular solute-binding protein [K13893]
- K1X15_15155: microcin C ABC transporter permease YejB [K13894]
- K1X15_15160: ABC transporter permease [K13895]
- K1X15_15175: ABC transporter ATP-binding protein [K13896]
- K1X15_06635: ABC transporter substrate-binding protein [K25287]
- K1X15_06605: ABC transporter substrate-binding protein [K25286]
- K1X15_06610: ABC transporter substrate-binding protein [K25286]
- K1X15_06640: iron ABC transporter permease [K23186]
- K1X15_06645: iron chelate uptake ABC transporter family permease subunit [K23187]
- K1X15_06650: ABC transporter ATP-binding protein [K23188; EC 7.2.2.17, 7.2.2.-]
- K1X15_02725: zinc ABC transporter substrate-binding protein [K09815]
- K1X15_02715: metal ABC transporter permease [K09816]
- K1X15_02720: metal ABC transporter ATP-binding protein [K09817; EC 7.2.2.20]
- K1X15_00115: metal ABC transporter substrate-binding protein [K11604]
- K1X15_00105: metal ABC transporter permease [K11605]
- K1X15_00100: metal ABC transporter permease [K11606]
- K1X15_00110: manganese/iron ABC transporter ATP-binding protein [K11607]
- K1X15_03360: biotin transporter BioY [K03523]
- K1X15_04210: ABC transporter permease [K09690]
- K1X15_04205: ABC transporter ATP-binding protein [K09691; EC 7.5.2.14]
- K1X15_08025: ABC transporter permease [K09808]
- K1X15_16885: ABC transporter permease [K09808]
- K1X15_08030: ABC transporter ATP-binding protein [K09810; EC 7.6.2.-]
- K1X15_16890: ABC transporter ATP-binding protein [K09810; EC 7.6.2.-]
- K1X15_19895: heme ABC transporter permease [K02195]
- ccmB (K1X15_19890): heme exporter protein CcmB [K02194]
- ccmA (K1X15_19885): heme ABC exporter ATP-binding protein CcmA [K02193; EC 7.6.2.5]
- K1X15_05915: LptF/LptG family permease [K07091]
- K1X15_05910: LptF/LptG family permease [K11720]
- lptB (K1X15_20775): LPS export ABC transporter ATP-binding protein [K06861; EC 7.5.2.5]
- K1X15_04970: ABC transporter permease [K16905]
- K1X15_04975: ABC transporter permease [K16906]
- K1X15_04980: ABC transporter ATP-binding protein [K16907; EC 7.6.2.-]
- K1X15_18000: ABC transporter permease [K09811]
- K1X15_18005: ATP-binding cassette domain-containing protein [K09812]
- K1X15_01260: ABC transporter ATP-binding protein/permease [K18889]
- K1X15_01265: ABC transporter ATP-binding protein/permease [K18890]
- K1X15_05420: ABC transporter ATP-binding protein/permease [K24821]
- K1X15_05240: ABC transporter ATP-binding protein/permease [K18893]
- K1X15_05245: ABC transporter ATP-binding protein/permease [K18893]
- K1X15_03760: type I secretion system permease/ATPase [K12536]
- cydC (K1X15_04660): thiol reductant ABC exporter subunit CydC [K16012]
- cydD (K1X15_04665): thiol reductant ABC exporter subunit CydD [K16013]
- K1X15_15200: MacB family efflux pump subunit [K05685; EC 7.6.2.-]

Compounds on the reference map, across all species
Orthophosphate; L-Glutamate; D-Glucose; Heme; Manganese; Glycine; Zinc cation; L-Alanine; L-Lysine; L-Aspartate; Glutathione; Sulfate; L-Arginine; L-Glutamine; L-Serine; Copper; L-Ornithine; L-Phenylalanine; Urea; Nitrite; Sucrose; sn-Glycerol 3-phosphate; D-Fructose; Oligopeptide; Dipeptide; Choline; Glycerol; Biotin; D-Ribose; L-Leucine; Putrescine; L-Histidine; myo-Inositol; N-Acetyl-D-glucosamine; L-Proline; L-Amino acid; D-Mannose; Cobalt ion; D-Xylose; L-Valine; Cellobiose; L-Threonine; Maltose; Adenosine; Lactose; Nitrate; Taurine; Riboflavin; L-Arabinose; HCO3-; Nickel; Inosine; Uridine; Spermidine; Thiosulfate; Deoxyguanosine; D-Galacturonate; Lipopolysaccharide; Thiamine; Xylitol; Guanosine; Mannitol; L-Isoleucine; 5-Aminolevulinate; Pectate; Cytidine; Carnitine; L-Cystine; Raffinose; Erythritol; Deoxyuridine; Deoxyadenosine; Betaine; D-Sorbitol; D-Methionine; Phospholipid; Deoxycytidine; Choline sulfate; Cyclomaltodextrin; alpha,alpha-Trehalose; Orthophosphoric monoester; Hydroxyproline; Inositol 1-phosphate; 4-Trimethylammoniobutanoate; 4-Amino-5-hydroxymethyl-2-methylpyrimidine; Sodium cation; Cyanate; D-Allose; Phthalate; Xylobiose; Bacitracin; Chitobiose; Nopaline; D-Rhamnose; Xanthosine; Lipoprotein; Maltotriose; Maltodextrin; Oleandomycin; Isomaltotriose; Digalacturonate; 2-Aminoethylphosphonate; Galactose oligosaccharide; Methyl beta-D-galactoside; (E)-4-(Trimethylammonio)but-2-enoate; Octopine; Ciprofloxacin; Melibiose; Deoxyinosine; Vitamin B12; Fe(III)hydroxamate; Fe(III)dicitrate; Fe-enterobactin; Molybdate; Norfloxacin; Capsular polysaccharide; Lipo-oligosaccharide; Teichoic acid; Hemine; Sparfloxacin; Moxifloxacin; Polymyxin B; Colistin sulfate; Fe2+; Fe3+; Alkanesulfonate; Coelichelin; AI-2; Mannopine; Nickel(2+); N-Formyl-4-amino-5-aminomethyl-2-methylpyrimidine; alpha-1,5-L-Arabinobiose; alpha-1,5-L-Arabinotriose; alpha-1,5-L-Arabinotetraose; Aldotetraouronic acid; Tungstate; D-Galactofuranose; S-Methyl-L-cysteine; Maltotetraose

This pathway is ABC transporters - Devosia salina.
KEGG pathway dsal02010
Class: Environmental Information Processing > Membrane transport

The ATP-binding cassette (ABC) transporters form one of the largest known protein families, and are widespread in bacteria, archaea, and eukaryotes. They couple ATP hydrolysis to active transport of a wide variety of substrates such as ions, sugars, lipids, sterols, peptides, proteins, and drugs. The structure of a prokaryotic ABC transporter usually consists of three components; typically two integral membrane proteins each having six transmembrane segments, two peripheral proteins that bind and hydrolyze ATP, and a periplasmic (or lipoprotein) substrate-binding protein. Many of the genes for the three components form operons as in fact observed in many bacterial and archaeal genomes. On the other hand, in a typical eukaryotic ABC transporter, the membrane spanning protein and the ATP-binding protein are fused, forming a multi-domain protein with the membrane-spanning domain (MSD) and the nucleotide-binding domain (NBD).
